Organism: Nonomuraea polychroma. Proteins placed by automatic annotation (unreviewed entries).

Sub-pathway: L-cysteine from L-homocysteine and L-serine
Step 1 of 2: cystathionine beta-synthase (EC 4.2.1.22). Genes: EDD27_7511 (A0A438MG43)
  L-homocysteine + L-serine = L,L-cystathionine + H2O [RHEA:10112]

Pathway: L-cysteine biosynthesis (amino-acid biosynthesis) in Nonomuraea polychroma.
